EMBL GEMs Chryseobacterium hispalense DSM 25574: Glycine and Serine Metabolism
Organism: Chryseobacterium hispalense DSM 25574
8 reactions and 11 genes.
The model file names no subsystems; reactions are grouped by the subsystem or pathway that their identifiers have in BiGG, VMH, KEGG or MetaCyc, so a group may be only a fragment of its pathway.

1. D-serine dehydrogenase
   NADP+ + D-Serine ⇌ 2-Aminomalonate semialdehyde + H+ + NADPH  (cytosol)
   Genes: WP_029295995.1

2. L-serine dehydrogenase, EC 1.1.1.276
   NADP+ + L-Serine ⇌ 2-Aminomalonate semialdehyde + H+ + NADPH  (cytosol)
   Genes: WP_029295995.1

3. Phosphoglycerate dehydrogenase, EC 1.1.1.95
   3-Phospho-D-glycerate + NAD+ → 3-Phosphohydroxypyruvate + H+ + NADH  (cytosol)
   Genes: WP_029294084.1 or WP_029296414.1

4. Phosphoserine transaminase, EC 2.6.1.52
   3-Phosphohydroxypyruvate + L-Glutamate → 2-Oxoglutarate + O-Phospho-L-serine  (cytosol)
   Genes: WP_029292945.1

5. Phosphoserine phosphatase (L-serine), EC 3.1.3.3
   H2O + O-Phospho-L-serine → Phosphate + L-Serine  (cytosol)
   Genes: WP_029296724.1

6. Glycine hydroxymethyltransferase, reversible, EC 2.1.2.1
   L-Serine + 5,6,7,8-Tetrahydrofolate ⇌ Glycine + H2O + 5,10-Methylenetetrahydrofolate  (cytosol)
   Genes: WP_029294715.1

7. Glycine C-acetyltransferase, EC 2.3.1.37
   Acetyl-CoA + Glycine ⇌ L-2-Amino-3-oxobutanoate + CoA  (cytosol)
   Genes: WP_029293053.1 or WP_029297267.1 or WP_034688930.1

8. L-serine deaminase, EC 4.3.1.19
   L-Serine → Ammonium + Pyruvate  (cytosol)
   Genes: WP_029294369.1 or WP_029298251.1

Genes: WP_029295995.1, WP_029294715.1, WP_029293053.1, WP_029297267.1, WP_034688930.1, WP_029294084.1, WP_029296414.1, WP_029292945.1, WP_029296724.1, WP_029294369.1, WP_029298251.1